Tyrosine metabolism - Candidatus Sumerlaea chitinivorans
KEGG pathway schv00350
Organism: Candidatus Sumerlaea chitinivorans (Prokaryotes > Bacteria > Bacteria incertae sedis > Sumerlaea)
Projected from a reference pathway through KEGG orthologs, so not all of it need apply to this organism.
Class: Metabolism > Amino acid metabolism

Reactions
- L-Tyrosine <=> 3-(4-Hydroxyphenyl)pyruvate. L-Tyrosine + 2-Oxoglutarate <=> 3-(4-Hydroxyphenyl)pyruvate + L-Glutamate (R00734, EC 2.6.1.57, 2.6.1.9). Catalysed by histidinol-phosphate aminotransferase: BRCON_0903; aromatic-amino-acid transaminase: BRCON_0587.
- 3,4-Dihydroxyphenylethyleneglycol <=> 3,4-Dihydroxymandelaldehyde. 3,4-Dihydroxyphenylethyleneglycol + NAD+ <=> 3,4-Dihydroxymandelaldehyde + NADH + H+ (R04880, EC 1.1.1.1). Catalysed by alcohol dehydrogenase, propanol-preferring: BRCON_0082.
